Organism: Capsella rubella
Source: PlantRegMap
Method: promoter motif matches that lie in conserved elements or pass the FunTFBS conservation filter

Targets with a functional binding site (FunTFBS) (84):
Carubv10000148m.g, Carubv10000329m.g, Carubv10000802m.g, Carubv10000856m.g, Carubv10000867m.g, Carubv10000875m.g, Carubv10000915m.g, Carubv10001073m.g, Carubv10001956m.g, Carubv10002061m.g, Carubv10002287m.g, Carubv10002713m.g, Carubv10003910m.g, Carubv10004128m.g, Carubv10004843m.g, Carubv10004937m.g, Carubv10005371m.g, Carubv10005447m.g, Carubv10005516m.g, Carubv10005691m.g, Carubv10005835m.g, Carubv10005905m.g, Carubv10005942m.g, Carubv10005975m.g, Carubv10006794m.g,
Carubv10007282m.g, Carubv10007341m.g, Carubv10007387m.g, Carubv10007790m.g, Carubv10008388m.g, Carubv10008568m.g, Carubv10008738m.g, Carubv10008798m.g, Carubv10008801m.g, Carubv10008876m.g, Carubv10008953m.g, Carubv10009495m.g, Carubv10010736m.g, Carubv10010766m.g, Carubv10010814m.g, Carubv10011514m.g, Carubv10013566m.g, Carubv10013768m.g, Carubv10013804m.g, Carubv10013824m.g, Carubv10013938m.g, Carubv10014221m.g, Carubv10014247m.g, Carubv10014755m.g, Carubv10015033m.g,
Carubv10015050m.g, Carubv10015969m.g, Carubv10016256m.g, Carubv10016318m.g, Carubv10016372m.g, Carubv10016691m.g, Carubv10017837m.g, Carubv10017901m.g, Carubv10019114m.g, Carubv10019339m.g, Carubv10019894m.g, Carubv10019912m.g, Carubv10020204m.g, Carubv10020354m.g, Carubv10020413m.g, Carubv10020919m.g, Carubv10021284m.g, Carubv10021841m.g, Carubv10021946m.g, Carubv10022599m.g, Carubv10022721m.g, Carubv10022791m.g, Carubv10023035m.g, Carubv10023133m.g, Carubv10023245m.g,
Carubv10024230m.g, Carubv10024398m.g, Carubv10025805m.g, Carubv10026317m.g, Carubv10026646m.g, Carubv10026657m.g, Carubv10027143m.g, Carubv10027847m.g, Carubv10028000m.g

Targets with a motif in a conserved element (170):
Carubv10015771m.g, Carubv10025806m.g, Carubv10000039m.g, Carubv10018474m.g, Carubv10023419m.g, Carubv10012524m.g, Carubv10006450m.g, Carubv10000074m.g, Carubv10022081m.g, Carubv10017337m.g, Carubv10001182m.g, Carubv10000388m.g, Carubv10019481m.g, Carubv10028215m.g, Carubv10017885m.g, Carubv10002940m.g, Carubv10022329m.g, Carubv10008481m.g, Carubv10007241m.g, Carubv10004175m.g, Carubv10025693m.g, Carubv10023188m.g, Carubv10027679m.g, Carubv10013846m.g, Carubv10012624m.g,
Carubv10016286m.g, Carubv10020921m.g, Carubv10024932m.g, Carubv10017489m.g, Carubv10020798m.g, Carubv10020866m.g, Carubv10015475m.g, Carubv10000720m.g, Carubv10006860m.g, Carubv10006970m.g, Carubv10026050m.g, Carubv10017047m.g, Carubv10000190m.g, Carubv10009813m.g, Carubv10018979m.g, Carubv10000133m.g, Carubv10023561m.g, Carubv10003725m.g, Carubv10011256m.g, Carubv10021423m.g, Carubv10000764m.g, Carubv10004114m.g, Carubv10005895m.g, Carubv10022556m.g, Carubv10008669m.g,
Carubv10011502m.g, Carubv10018391m.g, Carubv10005799m.g, Carubv10024140m.g, Carubv10006518m.g, Carubv10014661m.g, Carubv10002631m.g, Carubv10020065m.g, Carubv10011017m.g, Carubv10026552m.g, Carubv10001994m.g, Carubv10010075m.g, Carubv10004802m.g, Carubv10026333m.g, Carubv10016821m.g, Carubv10004252m.g, Carubv10002067m.g, Carubv10023439m.g, Carubv10013232m.g, Carubv10012202m.g, Carubv10020330m.g, Carubv10011276m.g, Carubv10023464m.g, Carubv10028661m.g, Carubv10009029m.g,
Carubv10021516m.g, Carubv10020889m.g, Carubv10025368m.g, Carubv10017320m.g, Carubv10014408m.g, Carubv10026153m.g, Carubv10027182m.g, Carubv10028475m.g, Carubv10008272m.g, Carubv10004774m.g, Carubv10009004m.g, Carubv10013512m.g, Carubv10009101m.g, Carubv10009355m.g, Carubv10000609m.g, Carubv10001146m.g, Carubv10000261m.g, Carubv10025989m.g, Carubv10002309m.g, Carubv10027020m.g, Carubv10020338m.g, Carubv10019848m.g, Carubv10001143m.g, Carubv10028001m.g, Carubv10008355m.g,
Carubv10001930m.g, Carubv10025652m.g, Carubv10023424m.g, Carubv10001384m.g, Carubv10016793m.g, Carubv10000844m.g, Carubv10014754m.g, Carubv10006554m.g, Carubv10016954m.g, Carubv10018106m.g, Carubv10008797m.g, Carubv10004925m.g, Carubv10006210m.g, Carubv10012277m.g, Carubv10008434m.g, Carubv10014694m.g, Carubv10005770m.g, Carubv10012837m.g, Carubv10017735m.g, Carubv10006800m.g, Carubv10024649m.g, Carubv10004172m.g, Carubv10004646m.g, Carubv10026297m.g, Carubv10001968m.g,
Carubv10013658m.g, Carubv10026679m.g, Carubv10017800m.g, Carubv10002837m.g, Carubv10027895m.g, Carubv10015934m.g, Carubv10026939m.g, Carubv10019690m.g, Carubv10022940m.g, Carubv10005181m.g, Carubv10016752m.g, Carubv10025754m.g, Carubv10004397m.g, Carubv10023032m.g, Carubv10015894m.g, Carubv10013546m.g, Carubv10024628m.g, Carubv10023070m.g, Carubv10008401m.g, Carubv10024277m.g, Carubv10021655m.g, Carubv10008207m.g, Carubv10002023m.g, Carubv10019163m.g, Carubv10000539m.g,
Carubv10025463m.g, Carubv10001087m.g, Carubv10000786m.g, Carubv10004921m.g, Carubv10027495m.g, Carubv10019123m.g, Carubv10003515m.g, Carubv10026477m.g, Carubv10006810m.g, Carubv10023002m.g, Carubv10008123m.g, Carubv10020320m.g, Carubv10003765m.g, Carubv10011004m.g, Carubv10017605m.g, Carubv10016285m.g, Carubv10027575m.g, Carubv10027116m.g, Carubv10022833m.g, Carubv10024160m.g

Regulon: Carubv10004063m.g targets
